Target: C16orf46
Organism: Homo sapiens
Evidence: text mining, prediction, high-throughput screens or automatic expansion of pathway diagrams; not curated as such by hand
Identifier: Q6P387
Protein name: Uncharacterized protein C16orf46

Text-mined or predicted regulation:
Transcription factors without a cited paper, each regulates transcription of C16orf46: EGR1, ETS1, FOXA1, GATA3, STAT1, TFAP2C [PAZAR, DoRothEA confidence D]; SNAPC4, ZBTB11 [ReMap, DoRothEA confidence D]